# Tryptophan metabolism - Paramuribaculum intestinale
KEGG pathway pii00380
Organism: Paramuribaculum intestinale (Prokaryotes > Bacteria > Bacteroidota > Paramuribaculum)
The steps and any description are KEGG's general ones. This genome's genes are matched to them by orthology.
Only part of this genome's gene assignments is listed here.
Class: Metabolism > Amino acid metabolism

Reactions:
  3-Hydroxyanthranilate => Cinnavalininate. 2 3-Hydroxyanthranilate + 4 Oxygen <=> Cinnavalininate + 2 Superoxide + 2 Hydrogen peroxide + 2 H+ (R02670, EC 1.11.1.6). Catalysed by catalase: NF347_07745.
  2-Oxoadipate => Glutaryl-CoA. 2-Oxoadipate + CoA + NAD+ <=> Glutaryl-CoA + CO2 + NADH + H+ (R01933, EC 1.2.1.-). Catalysed by dihydrolipoyl dehydrogenase: lpdA (NF347_08410).
